Tetrahydrofolate biosynthesis II

Organism: Panicum hallii var. hallii ("HAL2")
Source: Plant Reactome R-PHH-1119523; GO: tetrahydrofolate biosynthetic process (GO:0046654)

Inferred computationally, by protein orthology, from the curated rice pathway; names of forms and residue numbers follow that pathway's proteins.

Part of: Cofactor biosyntheses

Steps, following the curated links (steps without a link are placed after those that make their inputs):

Step 1. dihydroneopterin aldolase
Inputs: dihydroneopterin
Outputs: glycolaldehyde + 6-hydroxymethyl-dihydropterin
Compartment: cytosol
Enzyme or catalyst: dihydroneopterin aldolase, dihydroneopterin aldolase activity (EC 4.1.2.25)
Where:
  dihydroneopterin = 7,8-dihydroneopterin
  dihydroneopterin aldolase = any of GQ55_6G286700, GQ55_2G355200
Followed by: step 2

Step 2. 2-amino-4-hydroxy-6-hydroxymethyldihydropteridine pyrophosphokinase
Inputs: 6-hydroxymethyl-dihydropterin + ATP
Outputs: 2-amino-4-hydroxy-6-hydroxymethyl-7,8-dihydropteridine diphosphate + AMP
Compartment: cytosol
Enzyme or catalyst: Homologues of folic acid synthesis protein (LOC_OS07G42632.1), 2-amino-4-hydroxy-6-hydroxymethyldihydropteridine diphosphokinase activity (EC 2.7.6.3)
Where:
  2-amino-4-hydroxy-6-hydroxymethyl-7,8-dihydropteridine diphosphate = (2-amino-4-hydroxy-7,8-dihydropteridin-6-yl)methyl trihydrogen diphosphate
  Homologues of folic acid synthesis protein (LOC_OS07G42632.1) = any of GQ55_2G434700, GQ55_5G393800
Followed by: step 3

Step 3. Dihydropteroate synthase
Inputs: ABENZ + 2-amino-4-hydroxy-6-hydroxymethyl-7,8-dihydropteridine diphosphate
Outputs: 7,8-dihydropteroate + PPi
Compartment: cytosol
Enzyme or catalyst: dihydropteroate synthase, dihydropteroate synthase activity (EC 2.5.1.15)
Where:
  ABENZ = 4-aminobenzoic acid
  7,8-dihydropteroate = 7,8-dihydropteroic acid
  dihydropteroate synthase = any of Homologues of folic acid synthesis protein (LOC_OS07G42632.1), GQ55_9G198200

Step 4. dihydrofolate reductase
Inputs: DHF + NADPH + H+
Outputs: NADP+ + THF
Compartment: cytosol
Enzyme or catalyst: GQ55_8G174400, dihydrofolate reductase activity (EC 1.5.1.3)
Where:
  DHF = dihydrofolate(2-)
  THF = (6S)-5,6,7,8-tetrahydrofolate(2-)
Followed by: step 6, step 5
Leads on, in another pathway, to: Glycine hydroxymethyltransferase (in Glycine biosynthesis I); Glycine hydroxymethyltransferase II (in Folate polyglutamylation I)

Step 5. tetrahydrofolate synthase
Inputs: ATP + L-Glu + THF
Outputs: ADP + Pi + THF-L-glutamate
Compartment: cytosol
Enzyme or catalyst: tetrahydrofolate synthase, tetrahydrofolylpolyglutamate synthase activity (EC 6.3.2.17)
Where:
  L-Glu = L-glutamate(1-)
  THF-L-glutamate = 5,6,7,8-tetrahydrofolyl-L-glutamic acid
  tetrahydrofolate synthase = any of GQ55_9G192900, GQ55_9G645400, GQ55_9G409100

Step 6. folylpolyglutamate synthetase
Inputs: ATP + a tetrahydrofolate polyglutamate + L-Glu
Outputs: ADP + Pi + a tetrahydrofolate polyglutamate
Compartment: cytosol
Enzyme or catalyst: tetrahydrofolate synthase, tetrahydrofolylpolyglutamate synthase activity (EC 6.3.2.17)
Follows, from another pathway: Glycine hydroxymethyltransferase (in Glycine biosynthesis I)

Step 7. an N10-formyl-tetrahydrofolate+ADP+phosphate->a tetrahydrofolate polyglutamate+ATP+formate
Inputs: an N10-formyl-tetrahydrofolate + ADP + Pi
Outputs: a tetrahydrofolate polyglutamate + ATP + HCOOH
Compartment: cytosol
Enzyme or catalyst: GQ55_2G274400
Where:
  HCOOH = formate

Genes (10): GQ55_2G274400, GQ55_2G355200, GQ55_2G434700, GQ55_5G393800, GQ55_6G286700, GQ55_8G174400, GQ55_9G192900, GQ55_9G198200, GQ55_9G409100, GQ55_9G645400